A KEGG organism pathway
Organism: Vibrio sabulosilitoris MAO6
Derived from the reference map by orthology, which does not show that the pathway is active here.
Only part of this genome's gene assignments is listed here.

Reactions
  L-Asparagine => L-Asparaginyl-tRNA(Asn). ATP + L-Asparagine + tRNA(Asn) <=> AMP + Diphosphate + L-Asparaginyl-tRNA(Asn) (R03648, EC 6.1.1.22). Catalysed by asparaginyl-tRNA synthetase: asnS (MAO6_15420).
  L-Glutamine => Glutaminyl-tRNA. ATP + L-Glutamine + tRNA(Gln) <=> AMP + Diphosphate + Glutaminyl-tRNA (R03652, EC 6.1.1.18). Catalysed by glutaminyl-tRNA synthetase: glnS (MAO6_26860).
  L-Lysine => L-Lysyl-tRNA. ATP + L-Lysine + tRNA(Lys) <=> AMP + Diphosphate + L-Lysyl-tRNA (R03658, EC 6.1.1.6). Catalysed by lysyl-tRNA synthetase, class II: lysS (MAO6_09670).
  L-Serine => L-Seryl-tRNA(Ser). ATP + L-Serine + tRNA(Ser) <=> AMP + Diphosphate + L-Seryl-tRNA(Ser) (R03662, EC 6.1.1.11). Catalysed by seryl-tRNA synthetase: serS (MAO6_33540).
  L-Tryptophan => L-Tryptophanyl-tRNA(Trp). ATP + L-Tryptophan + tRNA(Trp) <=> AMP + Diphosphate + L-Tryptophanyl-tRNA(Trp) (R03664, EC 6.1.1.2). Catalysed by tryptophanyl-tRNA synthetase: trpS (MAO6_06390).
  L-Glutamate => L-Glutamyl-tRNA(Glu). tRNA(Glu) + L-Glutamate + ATP <=> L-Glutamyl-tRNA(Glu) + Diphosphate + AMP (R05578, EC 6.1.1.17). Catalysed by glutamyl-tRNA synthetase: gltX (MAO6_11580).
  L-Serine => L-Seryl-tRNA(Sec). ATP + L-Serine + tRNA(Sec) <=> AMP + Diphosphate + L-Seryl-tRNA(Sec) (R08218, EC 6.1.1.11). Catalysed by seryl-tRNA synthetase: serS.

This pathway is Aminoacyl-tRNA biosynthesis - Vibrio sabulosilitoris MAO6.
KEGG pathway vsb00970
Class: Genetic Information Processing > Translation
